Organism: Bos taurus

Ligands in cell-cell communication lists:
- APP (Amyloid-beta precursor protein (Fragment)): listed by ConnectomeDB2025; inferred from the human pair; PMID 8751438
- HMGB1 (High mobility group protein B1): listed by ConnectomeDB2025; inferred from the human pair; PMID 7592757
- ITGAX: listed by ConnectomeDB2025; inferred from the human pair; PMID 14623906
- ITGB2 (Integrin beta-2): listed by ConnectomeDB2025; inferred from the human pair; PMID 14623906
- S100A1 (Protein S100-A1): listed by ConnectomeDB2025; inferred from the human pair; PMID 29444082
- S100A4 (Protein S100-A4): listed by ConnectomeDB2025; inferred from the human pair; PMID 16948116
- S100A7 (Protein S100-A7): listed by ConnectomeDB2025; inferred from the human pair; PMID 22783409
- S100A8 (Protein S100-A8): listed by ConnectomeDB2025; inferred from the human pair; PMID 28504650
- S100A9 (Protein S100-A9): listed by ConnectomeDB2025; inferred from the human pair; PMID 28504650
- S100B (Protein S100-B): listed by ConnectomeDB2025; inferred from the human pair; PMID 23729438, 25945582

Receptor: AGER
Protein name: Advanced glycation end product-specific receptor